Pathway: Lipoic acid metabolism - Mycolicibacterium aichiense
KEGG pathway maic00785
Organism: Mycolicibacterium aichiense (Prokaryotes > Bacteria > Actinomycetota > Mycolicibacterium)
Projected from a reference pathway through KEGG orthologs, so not all of it need apply to this organism.
Class: Metabolism > Metabolism of cofactors and vitamins

Pyruvate oxidation, pyruvate => acetyl-CoA (module M00307, complete in this genome)
Step 1: Pyruvate + Thiamin diphosphate => 2-(alpha-Hydroxyethyl)thiamine diphosphate. Pyruvate + Thiamin diphosphate <=> 2-(alpha-Hydroxyethyl)thiamine diphosphate + CO2 (R00014, EC 1.2.4.1). Catalysed by pyruvate dehydrogenase E1 component subunit alpha: pdhA (MAIC_51140); pyruvate dehydrogenase E1 component subunit beta: acoB (MAIC_51150); pyruvate dehydrogenase E1 component: aceE (MAIC_34170).
Step 2: 2-(alpha-Hydroxyethyl)thiamine diphosphate + Enzyme N6-(lipoyl)lysine <=> [Dihydrolipoyllysine-residue acetyltransferase] S-acetyldihydrolipoyllysine + Thiamin diphosphate (R03270, EC 1.2.4.1). Catalysed by pyruvate dehydrogenase E1 component subunit alpha: pdhA; pyruvate dehydrogenase E1 component subunit beta: acoB; pyruvate dehydrogenase E1 component: aceE.
Step 3: [Dihydrolipoyllysine-residue acetyltransferase] S-acetyldihydrolipoyllysine => Acetyl-CoA + Enzyme N6-(dihydrolipoyl)lysine. Acetyl-CoA + Enzyme N6-(dihydrolipoyl)lysine <=> CoA + [Dihydrolipoyllysine-residue acetyltransferase] S-acetyldihydrolipoyllysine (R02569, EC 2.3.1.12). Catalysed by pyruvate dehydrogenase E2 component (dihydrolipoyllysine-residue acetyltransferase): MAIC_51160, MAIC_33600.
  Alternative to steps 1-3: Pyruvate => Acetyl-CoA. Pyruvate + CoA + NAD+ <=> Acetyl-CoA + CO2 + NADH + H+ (R00209, EC 1.2.1.104). Catalysed by pyruvate dehydrogenase E1 component subunit alpha: pdhA; pyruvate dehydrogenase E1 component subunit beta: acoB; pyruvate dehydrogenase E1 component: aceE; dihydrolipoyl dehydrogenase: lpdA (MAIC_49170); pyruvate dehydrogenase E2 component (dihydrolipoyllysine-residue acetyltransferase): MAIC_51160, MAIC_33600.
Step 4: Enzyme N6-(dihydrolipoyl)lysine <=> Enzyme N6-(lipoyl)lysine. Enzyme N6-(dihydrolipoyl)lysine + NAD+ <=> Enzyme N6-(lipoyl)lysine + NADH + H+ (R07618, EC 1.8.1.4). Catalysed by dihydrolipoyl dehydrogenase: lpdA.

Lipoic acid biosynthesis, plants and bacteria, octanoyl-ACP => dihydrolipoyl-E2/H (module M00881, complete in this genome)
Step 1: Octanoyl-[acp] => [Lipoyl-carrier protein E2]-N6-octanoyl-L-lysine. Octanoyl-[acp] + Lipoyl-carrier protein E2 <=> [Lipoyl-carrier protein E2]-N6-octanoyl-L-lysine + Acyl-carrier protein (R12427, EC 2.3.1.181). Catalysed by lipoyl(octanoyl) transferase: lipB (MAIC_33620).
Step 2: [Lipoyl-carrier protein E2]-N6-octanoyl-L-lysine => Enzyme N6-(dihydrolipoyl)lysine. [Lipoyl-carrier protein E2]-N6-octanoyl-L-lysine + [Fe-S] cluster scaffold protein carrying a [4Fe-4S]2+ cluster + 2 S-Adenosyl-L-methionine + 2 Reduced [2Fe-2S] ferredoxin + 8 H+ <=> Enzyme N6-(dihydrolipoyl)lysine + [Fe-S] cluster scaffold protein + 2 Hydrogen sulfide + 4 Fe2+ + 2 L-Methionine + 2 5'-Deoxyadenosine + 2 Oxidized [2Fe-2S] ferredoxin (R12423, EC 2.8.1.8). Catalysed by lipoyl synthase: lipA (MAIC_33630).
Step 3: From the substrate of step 1: Octanoyl-[acp] => [Glycine cleavage system H]-N6-octanoyl-L-lysine. Octanoyl-[acp] + Glycine cleavage system H <=> [Glycine cleavage system H]-N6-octanoyl-L-lysine + Acyl-carrier protein (R12428, EC 2.3.1.181). Catalysed by lipoyl(octanoyl) transferase: lipB.
Step 4: [Glycine cleavage system H]-N6-octanoyl-L-lysine => Dihydrolipoylprotein. [Glycine cleavage system H]-N6-octanoyl-L-lysine + [Fe-S] cluster scaffold protein carrying a [4Fe-4S]2+ cluster + 2 S-Adenosyl-L-methionine + 2 Reduced [2Fe-2S] ferredoxin + 8 H+ <=> Dihydrolipoylprotein + [Fe-S] cluster scaffold protein + 2 Hydrogen sulfide + 4 Fe2+ + 2 L-Methionine + 2 5'-Deoxyadenosine + 2 Oxidized [2Fe-2S] ferredoxin (R12424, EC 2.8.1.8). Catalysed by lipoyl synthase: lipA.

Glycine cleavage system (module M00621, complete in this genome)
Step 1: Glycine + Lipoylprotein <=> [Protein]-S8-aminomethyldihydrolipoyllysine + CO2 (R03425, EC 1.4.4.2). Catalysed by glycine cleavage system P protein (glycine dehydrogenase): gcvP (MAIC_29630).
Step 2: [Protein]-S8-aminomethyldihydrolipoyllysine + Tetrahydrofolate <=> Dihydrolipoylprotein + 5,10-Methylenetetrahydrofolate + Ammonia (R04125, EC 2.1.2.10). Catalysed by glycine cleavage system T protein (aminomethyltransferase): gcvT (MAIC_33560).
Step 3: Dihydrolipoylprotein <=> Lipoylprotein. Dihydrolipoylprotein + NAD+ <=> Lipoylprotein + NADH + H+ (R03815, EC 1.8.1.4). Catalysed by dihydrolipoyl dehydrogenase: lpdA.
Step 4: From the substrate of step 2: Glycine + Tetrahydrofolate => Ammonia + 5,10-Methylenetetrahydrofolate. Glycine + Tetrahydrofolate + NAD+ <=> 5,10-Methylenetetrahydrofolate + Ammonia + CO2 + NADH + H+ (R01221, EC 1.4.1.27). Catalysed by glycine cleavage system P protein (glycine dehydrogenase): gcvP; dihydrolipoyl dehydrogenase: lpdA; glycine cleavage system T protein (aminomethyltransferase): gcvT; glycine cleavage system H protein: gcvH (MAIC_29680).

Further reactions
  Links Enzyme N6-(dihydrolipoyl)lysine + 2-Methylpropanoyl-CoA and [Dihydrolipoyllysine-residue (2-methylpropanoyl)transferase] S-(2-methylpropanoyl)dihydrolipoyllysine. 2-Methylpropanoyl-CoA + Enzyme N6-(dihydrolipoyl)lysine <=> CoA + [Dihydrolipoyllysine-residue (2-methylpropanoyl)transferase] S-(2-methylpropanoyl)dihydrolipoyllysine (R02662, EC 2.3.1.168). Catalysed by 2-oxoisovalerate dehydrogenase E2 component (dihydrolipoyl transacylase): MAIC_37090.
  Links Enzyme N6-(dihydrolipoyl)lysine + (S)-2-Methylbutanoyl-CoA and [Dihydrolipoyllysine-residue (2-methylpropanoyl)transferase] S-(2-methylbutanoyl)dihydrolipoyllysine. (S)-2-Methylbutanoyl-CoA + Enzyme N6-(dihydrolipoyl)lysine <=> CoA + [Dihydrolipoyllysine-residue (2-methylpropanoyl)transferase] S-(2-methylbutanoyl)dihydrolipoyllysine (R03174, EC 2.3.1.168). Catalysed by 2-oxoisovalerate dehydrogenase E2 component (dihydrolipoyl transacylase): MAIC_37090.
  Links Enzyme N6-(dihydrolipoyl)lysine + 3-Methylbutanoyl-CoA and [Dihydrolipoyllysine-residue (2-methylpropanoyl)transferase] S-(3-methylbutanoyl)dihydrolipoyllysine. 3-Methylbutanoyl-CoA + Enzyme N6-(dihydrolipoyl)lysine <=> CoA + [Dihydrolipoyllysine-residue (2-methylpropanoyl)transferase] S-(3-methylbutanoyl)dihydrolipoyllysine (R04097, EC 2.3.1.168). Catalysed by 2-oxoisovalerate dehydrogenase E2 component (dihydrolipoyl transacylase): MAIC_37090.
  2-Oxoglutarate + Thiamin diphosphate => 3-Carboxy-1-hydroxypropyl-ThPP. 2-Oxoglutarate + Thiamin diphosphate <=> 3-Carboxy-1-hydroxypropyl-ThPP + CO2 (R00621, EC 1.2.4.2). Catalysed by multifunctional 2-oxoglutarate metabolism enzyme: kgd (MAIC_41320).
  3-Carboxy-1-hydroxypropyl-ThPP + Enzyme N6-(lipoyl)lysine <=> [Dihydrolipoyllysine-residue succinyltransferase] S-succinyldihydrolipoyllysine + Thiamin diphosphate (R03316, EC 1.2.4.2). Catalysed by multifunctional 2-oxoglutarate metabolism enzyme: kgd.
  Links Thiamin diphosphate + 3-Methyl-2-oxobutanoic acid and 2-Methyl-1-hydroxypropyl-ThPP. 3-Methyl-2-oxobutanoic acid + Thiamin diphosphate <=> 2-Methyl-1-hydroxypropyl-ThPP + CO2 (R07599, EC 1.2.4.4). Catalysed by 2-oxoisovalerate dehydrogenase E1 component subunit alpha: MAIC_37110; 2-oxoisovalerate dehydrogenase E1 component subunit beta: MAIC_37100.
  Links 2-Methyl-1-hydroxypropyl-ThPP + Enzyme N6-(lipoyl)lysine and Thiamin diphosphate + [Dihydrolipoyllysine-residue (2-methylpropanoyl)transferase] S-(2-methylpropanoyl)dihydrolipoyllysine. 2-Methyl-1-hydroxypropyl-ThPP + Enzyme N6-(lipoyl)lysine <=> [Dihydrolipoyllysine-residue (2-methylpropanoyl)transferase] S-(2-methylpropanoyl)dihydrolipoyllysine + Thiamin diphosphate (R07600, EC 1.2.4.4). Catalysed by 2-oxoisovalerate dehydrogenase E1 component subunit alpha: MAIC_37110; 2-oxoisovalerate dehydrogenase E1 component subunit beta: MAIC_37100.
  Links Thiamin diphosphate + 4-Methyl-2-oxopentanoate and 3-Methyl-1-hydroxybutyl-ThPP. 4-Methyl-2-oxopentanoate + Thiamin diphosphate <=> 3-Methyl-1-hydroxybutyl-ThPP + CO2 (R07601, EC 1.2.4.4). Catalysed by 2-oxoisovalerate dehydrogenase E1 component subunit alpha: MAIC_37110; 2-oxoisovalerate dehydrogenase E1 component subunit beta: MAIC_37100.
  Links 3-Methyl-1-hydroxybutyl-ThPP + Enzyme N6-(lipoyl)lysine and Thiamin diphosphate + [Dihydrolipoyllysine-residue (2-methylpropanoyl)transferase] S-(3-methylbutanoyl)dihydrolipoyllysine. 3-Methyl-1-hydroxybutyl-ThPP + Enzyme N6-(lipoyl)lysine <=> [Dihydrolipoyllysine-residue (2-methylpropanoyl)transferase] S-(3-methylbutanoyl)dihydrolipoyllysine + Thiamin diphosphate (R07602, EC 1.2.4.4). Catalysed by 2-oxoisovalerate dehydrogenase E1 component subunit alpha: MAIC_37110; 2-oxoisovalerate dehydrogenase E1 component subunit beta: MAIC_37100.
  Links Thiamin diphosphate + (S)-3-Methyl-2-oxopentanoic acid and 2-Methyl-1-hydroxybutyl-ThPP. (S)-3-Methyl-2-oxopentanoic acid + Thiamin diphosphate <=> 2-Methyl-1-hydroxybutyl-ThPP + CO2 (R07603, EC 1.2.4.4). Catalysed by 2-oxoisovalerate dehydrogenase E1 component subunit alpha: MAIC_37110; 2-oxoisovalerate dehydrogenase E1 component subunit beta: MAIC_37100.
  Links 2-Methyl-1-hydroxybutyl-ThPP + Enzyme N6-(lipoyl)lysine and Thiamin diphosphate + [Dihydrolipoyllysine-residue (2-methylpropanoyl)transferase] S-(2-methylbutanoyl)dihydrolipoyllysine. 2-Methyl-1-hydroxybutyl-ThPP + Enzyme N6-(lipoyl)lysine <=> [Dihydrolipoyllysine-residue (2-methylpropanoyl)transferase] S-(2-methylbutanoyl)dihydrolipoyllysine + Thiamin diphosphate (R07604, EC 1.2.4.4). Catalysed by 2-oxoisovalerate dehydrogenase E1 component subunit alpha: MAIC_37110; 2-oxoisovalerate dehydrogenase E1 component subunit beta: MAIC_37100.
  [Dihydrolipoyllysine-residue succinyltransferase] S-succinyldihydrolipoyllysine => Succinyl-CoA + Enzyme N6-(dihydrolipoyl)lysine. Succinyl-CoA + Enzyme N6-(dihydrolipoyl)lysine <=> CoA + [Dihydrolipoyllysine-residue succinyltransferase] S-succinyldihydrolipoyllysine (R02570, EC 2.3.1.61). Catalysed by multifunctional 2-oxoglutarate metabolism enzyme: kgd.

Modules complete in this genome
  Glycine cleavage system (M00621)
  Pyruvate oxidation, pyruvate => acetyl-CoA (M00307)
  Lipoic acid biosynthesis, plants and bacteria, octanoyl-ACP => dihydrolipoyl-E2/H (M00881)
